Organism: Algibacter marinivivus. Proteins placed by automatic annotation (unreviewed entries).

Sub-pathway: AMP from ADP
Step 1 of 1: adenylate kinase (EC 2.7.4.3). Genes: adk (DIS18_02420, A0A2U2X6L7)
  AMP + ATP = 2 ADP [RHEA:12973]

Pathway: AMP biosynthesis via salvage pathway (purine metabolism) in Algibacter marinivivus.
